Organism: Oncorhynchus kisutch. Proteins placed by automatic annotation (unreviewed entries).

Sub-pathway: (R)-mevalonate from acetyl-CoA
Step 2 of 3: hydroxymethylglutaryl-CoA synthase (EC 2.3.3.10). Genes: HMGCS1 (A0A8C7L848)
  acetoacetyl-CoA + acetyl-CoA + H2O = (3S)-3-hydroxy-3-methylglutaryl-CoA + CoA + H(+) [RHEA:10188]
Step 3 of 3: hydroxymethylglutaryl-CoA reductase (NADPH) (EC 1.1.1.34). Genes: HMGCR (A0A8C7CDV9)
  (R)-mevalonate + 2 NADP(+) + CoA = (3S)-3-hydroxy-3-methylglutaryl-CoA + 2 NADPH + 2 H(+) [RHEA:15989]

Pathway: (R)-mevalonate biosynthesis (metabolic intermediate biosynthesis) in Oncorhynchus kisutch.
